Organism: Fusarium euwallaceae. Proteins placed by automatic annotation (unreviewed entries).

Sub-pathway: S-methyl-5-thio-alpha-D-ribose 1-phosphate from S-methyl-5'-thioadenosine (phosphorylase route)
Step 1 of 1: S-methyl-5'-thioadenosine phosphorylase (EC 2.4.2.28). Genes: BHE90_017181 (A0A430KY62)
  S-methyl-5'-thioadenosine + phosphate = 5-(methylsulfanyl)-alpha-D-ribose 1-phosphate + adenine [RHEA:11852]

Sub-pathway: L-methionine from S-methyl-5-thio-alpha-D-ribose 1-phosphate
Step 1 of 6: S-methyl-5-thioribose-1-phosphate isomerase (EC 5.3.1.23). Genes: MRI1 (BHE90_001555, A0A430M7K2)
  5-(methylsulfanyl)-alpha-D-ribose 1-phosphate = 5-(methylsulfanyl)-D-ribulose 1-phosphate [RHEA:19989]
Step 2 of 6: methylthioribulose 1-phosphate dehydratase (EC 4.2.1.109). Genes: MDE1 (BHE90_011456, A0A430LEE8)
  5-(methylsulfanyl)-D-ribulose 1-phosphate = 5-methylsulfanyl-2,3-dioxopentyl phosphate + H2O [RHEA:15549]
Step 3 of 6: acireductone synthase (EC 3.1.3.77). Genes: UTR4 (BHE90_010913, A0A430LG13)
  5-methylsulfanyl-2,3-dioxopentyl phosphate + H2O = 1,2-dihydroxy-5-(methylsulfanyl)pent-1-en-3-one + phosphate [RHEA:21700]
Step 5 of 6: acireductone dioxygenase (Fe(2+)-requiring) (EC 1.13.11.54); acireductone dioxygenase (Ni(2+)-requiring) (EC 1.13.11.53). Genes: ADI1 (BHE90_010934, A0A430LFW1)
  1,2-dihydroxy-5-(methylsulfanyl)pent-1-en-3-one + O2 = 4-methylsulfanyl-2-oxobutanoate + formate + 2 H(+) [RHEA:24504]
  1,2-dihydroxy-5-(methylsulfanyl)pent-1-en-3-one + O2 = 3-(methylsulfanyl)propanoate + CO + formate + 2 H(+) [RHEA:14161]

Pathway: L-methionine biosynthesis via salvage pathway (amino-acid biosynthesis) in Fusarium euwallaceae.
